Organism: Xenopus tropicalis

Ligands in cell-cell communication lists:
1. amh: listed by ConnectomeDB2025; inferred from the human pair; PMID 34155118

Receptor: amhr2